Organism: Solanum lycopersicum
Source: PlantRegMap
Method: promoter scan with the factor's binding motif, no further support

Genes with the motif in their promoter (270):
Solyc04g080420.2, Solyc05g006350.1, Solyc10g044870.1, Solyc07g006240.2, Solyc02g071880.2, Solyc01g102450.2, Solyc06g069120.2, Solyc12g035280.1, Solyc00g201460.1, Solyc03g093720.1, Solyc02g067260.1, Solyc08g076420.2, Solyc06g072760.2, ST4.1, Solyc03g033340.2, Solyc10g045410.1, Solyc09g065490.1, Solyc03g033250.1, Solyc11g022470.1, CaM1, Solyc07g040700.1, DRM6, Solyc04g083000.1, Solyc10g084010.1, Solyc03g046170.1,
Solyc12g099170.1, Solyc06g010260.2, Solyc03g116040.2, Solyc12g014620.1, C5-SD, Solyc10g055520.1, Solyc10g085690.1, Solyc01g006330.2, Solyc11g017180.1, Solyc11g056540.1, Solyc06g065880.1, Solyc10g044460.1, Solyc05g032690.2, Solyc01g107000.1, Solyc06g082900.2, Solyc10g080440.1, Solyc11g072060.1, Solyc05g016510.1, Solyc02g083170.2, Solyc11g008360.1, Solyc08g008500.2, Solyc01g058450.2, Solyc02g091210.1, Solyc02g020870.1, Solyc06g084480.2,
Solyc01g010050.2, Solyc11g039400.1, Solyc10g074750.1, Solyc04g009880.1, Solyc05g016720.2, PSR, Solyc08g062880.1, Solyc01g058310.1, Solyc06g073170.1, Solyc02g089430.1, Solyc10g080740.1, Solyc03g082520.1, Solyc08g014040.2, Solyc02g091220.1, Solyc02g094140.2, Solyc02g005120.1, MSRA3, Solyc00g134830.1, Solyc08g080790.1, Solyc10g080090.1, Solyc06g005360.2, Solyc04g081740.2, Solyc03g034040.1, Solyc03g044270.2, Solyc03g064010.2,
Solyc10g085220.1, Solyc01g013820.1, Solyc07g022880.2, Solyc04g054510.2, Solyc04g074560.1, Solyc01g088280.1, Solyc06g030620.1, Solyc09g055120.1, Solyc01g058670.2, Solyc11g068570.1, Solyc12g006410.1, Solyc03g110890.1, Solyc01g017860.2, Solyc02g082620.1, Solyc07g018120.1, Solyc06g005540.1, Solyc09g010030.1, Solyc12g038500.1, Solyc11g051170.1, Solyc05g053770.2, Solyc04g071340.2, Solyc04g074570.1, Solyc10g076290.1, Solyc06g007730.1, Solyc10g062210.1,
MLO, Solyc10g074680.1, Solyc02g021570.1, Solyc01g011150.1, Solyc12g010010.1, Solyc12g017750.1, Solyc05g007820.2, Solyc03g111830.2, Solyc04g064890.2, Solyc02g072140.1, Solyc10g054530.1, Solyc08g065630.1, Solyc11g068580.1, Solyc02g094430.2, Solyc01g108910.2, Solyc05g053990.2, Solyc10g051300.1, FUT13, Solyc01g094210.2, Solyc08g061950.1, Solyc02g062550.2, Solyc05g013860.2, Solyc03g117600.2, Solyc06g035550.2, Solyc09g055710.2,
Solyc06g076430.2, CTR1, Solyc10g055080.1, Solyc11g044750.1, AMT1-3, Solyc10g045660.1, Solyc02g068380.2, Solyc12g099850.1, Solyc01g094060.2, Solyc12g077560.1, Solyc01g080850.2, Solyc11g008760.1, Solyc03g112150.1, Solyc04g050060.1, Solyc02g014680.1, Solyc01g006910.2, Solyc09g072550.1, Solyc11g065700.1, Solyc06g083440.2, Solyc07g021730.1, Solyc09g072540.1, Solyc05g052570.2, Solyc01g098380.2, Solyc03g013510.1, Solyc08g048440.1,
ERF-J2, Solyc01g009110.2, Solyc04g005100.2, Solyc10g049350.1, Solyc04g080930.2, Solyc01g050080.1, Solyc07g007920.1, MBP20, Solyc02g063190.2, Solyc06g063120.2, BTF3, Solyc08g048180.1, Solyc04g039730.2, Solyc01g068000.2, Solyc11g030590.1, Solyc04g005560.2, Solyc05g013260.1, Solyc04g050560.2, Solyc06g007270.1, Solyc11g005040.1, Solyc09g055510.1, Solyc10g050600.1, Solyc01g098110.2, Solyc01g034110.1, Solyc10g007130.2,
Solyc03g117530.1, Solyc09g031630.1, Solyc05g050140.1, Solyc08g067810.2, Solyc01g097710.1, Solyc12g049480.1, Solyc12g088360.1, Solyc06g048390.1, Solyc03g116820.2, Solyc11g030760.1, Solyc07g063240.2, Solyc05g054340.2, Solyc09g008480.2, Solyc09g082560.2, Solyc03g062880.1, Solyc06g068200.1, Solyc06g061260.1, Solyc05g032780.1, Solyc02g088580.1, ARF2B, Solyc04g051790.1, Solyc06g082530.1, Solyc05g044570.1, Solyc05g045890.1, Solyc06g035650.1,
Solyc09g050060.1, Solyc03g113920.2, Solyc09g075960.1, Solyc03g058330.2, Solyc05g025530.1, Solyc10g049780.1, Solyc09g090210.2, Solyc07g008950.2, Solyc04g051890.1, Solyc06g069170.2, Solyc00g008910.1, Solyc03g045010.1, Solyc07g052850.1, Solyc06g070930.2, Solyc01g008780.2, Solyc04g080960.2, Solyc07g062040.2, Solyc12g006930.1, Solyc05g013590.1, Solyc03g113760.2, Solyc10g085390.1, Solyc01g079960.2, Solyc08g069220.1, Solyc02g014490.2, Solyc11g013760.1,
Solyc03g083140.2, Solyc09g042580.1, Solyc07g065100.2, Solyc06g065110.1, Solyc01g010040.2, Solyc07g062070.2, TH1, Solyc01g028970.1, Solyc01g079740.2, Solyc01g087400.2, Solyc02g077830.1, Solyc11g011460.1, Solyc06g050600.2, Solyc06g036100.2, Solyc07g065090.1, Solyc10g052850.1, Prg1, Solyc09g015030.1, Solyc08g036480.1, Solyc10g081550.1, Solyc04g005230.2, Solyc01g010600.2, Solyc10g047910.1, Solyc09g055880.1, Solyc09g072530.1,
Solyc09g090110.2, Solyc06g068140.2, Solyc01g098510.2, Solyc12g010750.1, Solyc04g007510.2, Solyc01g106290.2, Solyc08g029210.1, Solyc07g043390.2, Solyc05g016490.1, Solyc05g015630.2, Solyc12g077610.1, Solyc01g057180.1, Solyc01g095560.2, Solyc05g018550.2, Solyc10g084440.1, Solyc04g064900.1, Solyc09g098300.2, Solyc07g039630.1, Solyc03g121700.2, Solyc02g062380.1

Regulon: Solyc11g066420.1 targets
